Beta-alanine biosynthesis in Amazona collaria

Class: Amino-acid biosynthesis. Proteins placed by automatic annotation (unreviewed entries).

Member: dihydropyrimidine dehydrogenase (NADP(+)) (EC 1.3.1.2). Genes: ENSACOG00000005680.1 (A0A8B9FI55)
  5,6-dihydrouracil + NADP(+) = uracil + NADPH + H(+) [RHEA:18093]
  5,6-dihydrothymine + NADP(+) = thymine + NADPH + H(+) [RHEA:58284]
Member: dihydropyrimidine dehydrogenase (NADP(+)) (EC 1.3.1.2). Genes: ENSACOG00000005680.1 (A0A8B9FCJ1)
  5,6-dihydrothymine + NADP(+) = thymine + NADPH + H(+) [RHEA:58284]
  5,6-dihydrouracil + NADP(+) = uracil + NADPH + H(+) [RHEA:18093]
